# Cytoskeleton organisation > microtubular network > microtubule Tubulin heterodimer formation > Augmin gamma-Tubulin Ring Complex recruiting complex > accessory component GIP1

Organism: Marchantia polymorpha
Source: MapMan bin assignment (PLAZA 5.0)

Genes assigned to this bin (1):
- Mapoly0109s0047

Identifier: 20.1.2.2.10
Parent bin: Cytoskeleton organisation > microtubular network > microtubule Tubulin heterodimer formation > Augmin gamma-Tubulin Ring Complex recruiting complex
